RNA biosynthesis > RNA polymerase II-dependent transcription > transcription termination > R-loop removal > plastidial DNA:RNA hybrid helicase (RHON1)
Beta vulgaris, MapMan bin assignment (PLAZA 5.0)

Identifier: 15.3.6.2.4
Parent bin: RNA biosynthesis > RNA polymerase II-dependent transcription > transcription termination > R-loop removal

Genes assigned to this bin (1):
- EL10As5g23493
